Pathway: Cobalamin transport and metabolism - Hymenobacter sublimis
KEGG pathway hsb04980
Organism: Hymenobacter sublimis (Prokaryotes > Bacteria > Bacteroidota > Hymenobacter)
The steps and any description are KEGG's general ones. This genome's genes are matched to them by orthology.
Only part of this genome's gene assignments is listed here.
Class: Organismal Systems > Digestive system

[Interactions and regulation (reference wiring, genes placed by orthology)]
MWH26_13160 [MMAB] activates Cob(II)alamin by binding.
Cobamide coenzyme activates scpA/MWH26_13280 [MUT].
Cobamide coenzyme binds meaB.
meaB binds scpA/MWH26_13280 [MUT].

[Genes]
metH (MWH26_17015): methionine synthase [K00548; EC 2.1.1.13]
MWH26_13160: cob(I)yrinic acid a,c-diamide adenosyltransferase [K00798; EC 2.5.1.17]
MWH26_13280: methylmalonyl-CoA mutase family protein [K01847; EC 5.4.99.2]
scpA (MWH26_13285): methylmalonyl-CoA mutase [K01847; EC 5.4.99.2]
meaB (MWH26_13380): GTPase [K07588; EC 3.6.5.-]
